Organelle biogenesis and maintenance

Organism: Drosophila melanogaster
Source: Reactome R-DME-1852241; GO: organelle organization (GO:0006996)

Inferred computationally, by protein orthology, from the curated human pathway; names of forms and residue numbers follow that pathway's proteins.

Evidence (PubMed): 16103713, 8608592

Contains the pathways:
- Mitochondrial biogenesis
- Cilium Assembly

Genes (sub-pathways included) (59): A0A4P7VAE4, ATP6, ATPsynB, ATPsynC, ATPsynCF6, ATPsynD, ATPsynE, ATPsynF, ATPsynG, ATPsynO, ATPsynbeta, ATPsyndelta, ATPsyngamma, Arf4, Arl6, Asap, AstA-R1, AstC-R1, AstC-R2, Atac3, BBIP1, BBS1, BBS4, BBS5, BBS8, BBS9, CG10731, CG42685, CngA, CngB, Ets97D, Exo70, Exo84, Gdh, Gmap, IFT20, Kif3C, Neb-cGP, Pkd2, Rab11, Rab8, Rh7, Sec10, Sec15, Sec3, Sec5, Sec6, Sec8, Sirt4, Tnpo, bb8, blw, brv1, brv2, brv3, garz, nuf, smo, sun